Target: Pdxdc1
Organism: Rattus norvegicus (translated from human by orthology)
Evidence: text mining, prediction, high-throughput screens or automatic expansion of pathway diagrams; not curated as such by hand
Identifier: A0A0G2K7V9

Text-mined or predicted regulation:
- E2f4 regulates transcription of Pdxdc1 [HTRIdb, PAZAR, DoRothEA confidence D; PMID 17531812]
- Transcription factors without a cited paper, each regulates transcription of Pdxdc1: A0A8I5ZMQ8, Egr1, Esr1, Ets1, Fos, Foxp1, Gata2, Gata3, Hnf4a, Mitf, Spi1, Tfap2c [PAZAR, DoRothEA confidence D]; Ep300 [ENCODE-distal]; Foxa1 [JASPAR, PAZAR, DoRothEA confidence C]; Zeb1 [ENCODE-proximal]